DUMP biosynthesis in Sphaeramia orbicularis

Class: Pyrimidine metabolism. Proteins placed by automatic annotation (unreviewed entries).

Sub-pathway: dUMP from dCTP (dUTP route)
Step 2 of 2: dUTP diphosphatase (EC 3.6.1.23). Genes: dut (A0A672Z227)
  dUTP + H2O = dUMP + diphosphate + H(+) [RHEA:10248]
